A KEGG organism pathway
Organism: Afipia carboxidovorans OM4 (Prokaryotes > Bacteria > Alphaproteobacteria > Afipia)
Projected from a reference pathway through KEGG orthologs, so not all of it need apply to this organism.

## Reaction sequence 1 (genes listed for only part of it)
Step 1: L-Glutamate => L-Glutamyl-tRNA(Glu). tRNA(Glu) + L-Glutamate + ATP <=> L-Glutamyl-tRNA(Glu) + Diphosphate + AMP (R05578, EC 6.1.1.17). Catalysed by glutamyl-tRNA synthetase: gltX (OCA4_c20510).
Step 2: L-Glutamyl-tRNA(Glu) => (S)-4-Amino-5-oxopentanoate. Reaction R04109. No gene is listed for this step.
Step 3: (S)-4-Amino-5-oxopentanoate => 5-Aminolevulinate. Reaction R02272. No gene is listed for this step.
Step 4: 5-Aminolevulinate => Porphobilinogen. 2 5-Aminolevulinate <=> Porphobilinogen + 2 H2O (R00036, EC 4.2.1.24). Catalysed by porphobilinogen synthase: hemB (OCA4_c21620).
Step 5: Porphobilinogen => Hydroxymethylbilane. 4 Porphobilinogen + H2O <=> Hydroxymethylbilane + 4 Ammonia (R00084, EC 2.5.1.61). Catalysed by hydroxymethylbilane synthase: hemC (OCA4_c09730).
Step 6: Hydroxymethylbilane => Uroporphyrinogen III. Hydroxymethylbilane <=> Uroporphyrinogen III + H2O (R03165, EC 4.2.1.75). Catalysed by uroporphyrinogen-III synthase: OCA4_c01990.
Step 7: Uroporphyrinogen III => Coproporphyrinogen III. Uroporphyrinogen III <=> Coproporphyrinogen III + 4 CO2 (R03197, EC 4.1.1.37). Catalysed by uroporphyrinogen decarboxylase: hemE (OCA4_c09740).
Step 8: Coproporphyrinogen III => Protoporphyrinogen IX. Coproporphyrinogen III + Oxygen <=> Protoporphyrinogen IX + 2 CO2 + 2 H2O (R03220, EC 1.3.3.3). Catalysed by coproporphyrinogen III oxidase: hemF (OCA4_c10900).
Step 9: Protoporphyrinogen IX => Protoporphyrin. Protoporphyrinogen IX + 3 Acceptor <=> Protoporphyrin + 3 Reduced acceptor (R12605, EC 1.3.99.-). Catalysed by protoporphyrinogen IX oxidase: OCA4_c01470.
Step 10: Protoporphyrin => Heme. Protoporphyrin + Fe2+ <=> Heme + 2 H+ (R00310, EC 4.98.1.1). Catalysed by protoporphyrin/coproporphyrin ferrochelatase: hemH (OCA4_c29810).

## Reaction sequence 2 (genes listed for only part of it)
Step 1: L-Glutamyl-tRNA(Glu) => (S)-4-Amino-5-oxopentanoate. Reaction R04109. No gene is listed for this step.
Step 2: (S)-4-Amino-5-oxopentanoate => 5-Aminolevulinate. Reaction R02272. No gene is listed for this step.
Step 3: 5-Aminolevulinate => Porphobilinogen. Reaction R00036 (hemB), as in step 4 of reaction sequence 1.
Step 4: Porphobilinogen => Hydroxymethylbilane. Reaction R00084 (hemC), as in step 5 of reaction sequence 1.
Step 5: Hydroxymethylbilane => Uroporphyrinogen III. Reaction R03165 (OCA4_c01990), as in step 6 of reaction sequence 1.
Step 6: Uroporphyrinogen III => Precorrin 2. 2 S-Adenosyl-L-methionine + Uroporphyrinogen III <=> 2 S-Adenosyl-L-homocysteine + Precorrin 2 (R03194, EC 2.1.1.107). Catalysed by uroporphyrin-III C-methyltransferase / precorrin-2 dehydrogenase / sirohydrochlorin ferrochelatase: cysG1 (OCA4_c07320), cysG2 (OCA4_c12430).
Step 7: Precorrin 2 => Sirohydrochlorin. Precorrin 2 + NAD+ <=> Sirohydrochlorin + NADH + H+ (R03947, EC 1.3.1.76). Catalysed by uroporphyrin-III C-methyltransferase / precorrin-2 dehydrogenase / sirohydrochlorin ferrochelatase: cysG1, cysG2.
Step 8: Sirohydrochlorin => Siroheme. Siroheme + 2 H+ <=> Fe2+ + Sirohydrochlorin (R02864, EC 4.99.1.4). Catalysed by uroporphyrin-III C-methyltransferase / precorrin-2 dehydrogenase / sirohydrochlorin ferrochelatase: cysG1, cysG2.

## Further reactions
  Hydrogenobyrinate a,c diamide => Cob(II)yrinate a,c diamide. Hydrogenobyrinate a,c diamide + Cobalt ion + ATP + H2O <=> Cob(II)yrinate a,c diamide + Orthophosphate + ADP + H+ (R05227, EC 6.6.1.2). Catalysed by cobaltochelatase CobS: cobS (OCA4_c04360); cobaltochelatase CobT: cobT1 (OCA4_c04370), cobT2 (OCA4_c23570).
  Cob(II)yrinate a,c diamide => Adenosyl cobyrinate a,c diamide. 2 ATP + 2 Cob(II)yrinate a,c diamide + [Reduced NADPH---hemoprotein reductase] <=> 2 Triphosphate + 2 Adenosyl cobyrinate a,c diamide + [Oxidized NADPH---hemoprotein reductase] (R12184, EC 2.5.1.17). Catalysed by cob(I)alamin adenosyltransferase: OCA4_c31470.
  Coproporphyrin III => Fe-coproporphyrin III. Fe-coproporphyrin III + 2 H+ <=> Coproporphyrin III + Fe2+ (R11329, EC 4.99.1.9). Catalysed by protoporphyrin/coproporphyrin ferrochelatase: hemH.
  Glycine => 5-Aminolevulinate. Succinyl-CoA + Glycine <=> 5-Aminolevulinate + CoA + CO2 (R00830, EC 2.3.1.37). Catalysed by 5-aminolevulinate synthase: hemA (OCA4_c31920).
  Cob(I)yrinate a,c diamide => Adenosyl cobyrinate a,c diamide. Cob(I)yrinate a,c diamide + ATP <=> Adenosyl cobyrinate a,c diamide + Triphosphate (R05220, EC 2.5.1.17). Catalysed by cob(I)alamin adenosyltransferase: OCA4_c31470.
  Uroporphyrinogen I => Coproporphyrinogen I. Uroporphyrinogen I <=> Coproporphyrinogen I + 4 CO2 (R04972, EC 4.1.1.37). Catalysed by uroporphyrinogen decarboxylase: hemE.
  Fe2+ => Fe3+. Oxygen + 4 Fe2+ + 4 H+ <=> 4 Fe3+ + 2 H2O (R00078, EC 1.16.3.1). Catalysed by bacterioferritin: bfr (OCA4_c10550).
  Heme => Heme O. Heme + H2O + trans,trans-Farnesyl diphosphate <=> Heme O + Diphosphate (R07411, EC 2.5.1.141). Catalysed by heme o synthase: coxE (OCA4_c32100).
  Heme O => Heme A. Heme O + H2O + 2 Acceptor <=> Heme A + 2 Reduced acceptor (R07412, EC 1.17.99.9). Catalysed by heme a synthase: ctaA (OCA4_c21270).
  Heme => Biliverdin-IX-delta + Fe2+. Heme + 3 Reduced acceptor + 3 Oxygen <=> Biliverdin-IX-delta + CO + Fe2+ + 3 Acceptor + 3 H2O (R11816, EC 1.14.99.58). Catalysed by heme oxygenase (biliverdin-IX-beta and delta-forming): OCA4_c05680.
  Heme => Biliverdin-IX-beta + Fe2+. Heme + 3 Reduced acceptor + 3 Oxygen <=> Biliverdin-IX-beta + CO + Fe2+ + 3 Acceptor + 3 H2O (R11817, EC 1.14.99.58). Catalysed by heme oxygenase (biliverdin-IX-beta and delta-forming): OCA4_c05680.
  Cob(I)alamin => Cobamide coenzyme. ATP + Cob(I)alamin <=> Triphosphate + Cobamide coenzyme (R01492, EC 2.5.1.17). Catalysed by cob(I)alamin adenosyltransferase: OCA4_c31470.
  Cobinamide => Adenosyl cobinamide. ATP + Cobinamide <=> Triphosphate + Adenosyl cobinamide (R07268, EC 2.5.1.17). Catalysed by cob(I)alamin adenosyltransferase: OCA4_c31470.

The pathway described above: Porphyrin metabolism - Afipia carboxidovorans OM4
KEGG pathway oco00860
Class: Metabolism > Metabolism of cofactors and vitamins
